Urate degradation in Oricola cellulosilytica

Class: Purine metabolism. Proteins placed by automatic annotation (unreviewed entries).

Sub-pathway: (S)-allantoin from urate
Step 3 of 3: 2-oxo-4-hydroxy-4-carboxy-5-ureidoimidazoline decarboxylase (EC 4.1.1.97). Genes: uraD (E0D97_17380, A0A4R0P725)
  5-hydroxy-2-oxo-4-ureido-2,5-dihydro-1H-imidazole-5-carboxylate + H(+) = (S)-allantoin + CO2 [RHEA:26301]
